N(7)-methylguanine-tRNA biosynthesis in Kocuria soli

Class: tRNA modification. Proteins placed by automatic annotation (unreviewed entries).

Member: tRNA (guanine(46)-N(7))-methyltransferase (EC 2.1.1.33). Genes: trmB (EDL96_00520, A0A3N3ZTJ1)
  guanosine(46) in tRNA + S-adenosyl-L-methionine = N(7)-methylguanosine(46) in tRNA + S-adenosyl-L-homocysteine [RHEA:42708]
